Pathway: Carbapenem biosynthesis - Xanthomonas axonopodis Xac29-1
KEGG pathway xao00332
Organism: Xanthomonas axonopodis Xac29-1 (Prokaryotes > Bacteria > other Gammaproteobacteria > Xanthomonas)
The steps and any description are KEGG's general ones. This genome's genes are matched to them by orthology.
Only part of this genome's gene assignments is listed here.
Class: Metabolism > Biosynthesis of other secondary metabolites

Carbapenems are broad-spectrum beta-lactam antibiotics, which are often considered as the antibiotics of last resort. A naturally occurring carbapenem, thienamycin, was first discovered in Streptomyces cattleya. This diagram shows how a simple carbapenem, carbapenem-3-carboxylate, is synthesized from malonyl-CoA and pyrroline-5-carboxylate. For structurally complex carbapenems, such as thienamycin, olivanic acid, epi-thienamycin and carbapenems of the OA-6129 group, uncertainty remains about the mechanism and timing for the inversion of the C-5 carbapenam bridgehead, the desaturation of the C-2/C-3 bond and the attachment of the C-2 and C-6 side chains.

Reactions:
* L-Glutamate => L-Glutamyl 5-phosphate. ATP + L-Glutamate <=> ADP + L-Glutamyl 5-phosphate (R00239, EC 2.7.2.11). Catalysed by glutamate 5-kinase: XAC29_11875.
* L-Glutamyl 5-phosphate => L-Glutamate 5-semialdehyde. L-Glutamate 5-semialdehyde + Orthophosphate + NADP+ <=> L-Glutamyl 5-phosphate + NADPH + H+ (R03313, EC 1.2.1.41). Catalysed by glutamate-5-semialdehyde dehydrogenase: proA (XAC29_11870).
